Chorismate biosynthesis in Aporhodopirellula sallentina SM41

Class: Metabolic intermediate biosynthesis. Proteins placed by automatic annotation (unreviewed entries).

Sub-pathway: chorismate from D-erythrose 4-phosphate and phosphoenolpyruvate
Step 1 of 7: 3-deoxy-7-phosphoheptulonate synthase (EC 2.5.1.54). Genes: RSSM_00881 (M5U8B6)
  D-erythrose 4-phosphate + phosphoenolpyruvate + H2O = 7-phospho-2-dehydro-3-deoxy-D-arabino-heptonate + phosphate [RHEA:14717]
Step 2 of 7: 3-dehydroquinate synthase (EC 4.2.3.4). Genes: aroB (RSSM_05735, M5U9Y4)
  7-phospho-2-dehydro-3-deoxy-D-arabino-heptonate = 3-dehydroquinate + phosphate [RHEA:21968]
Step 3 of 7: 3-dehydroquinate dehydratase (EC 4.2.1.10); shikimate dehydrogenase (NADP(+)) (EC 1.1.1.25). Genes: aroD (RSSM_01435, M5U6R4)
  3-dehydroquinate = 3-dehydroshikimate + H2O [RHEA:21096]
  shikimate + NADP(+) = 3-dehydroshikimate + NADPH + H(+) [RHEA:17737]
Step 5 of 7: shikimate kinase (EC 2.7.1.71). Genes: aroK (RSSM_01294, M5UMN6)
  shikimate + ATP = 3-phosphoshikimate + ADP + H(+) [RHEA:13121]
Step 6 of 7: 3-phosphoshikimate 1-carboxyvinyltransferase (EC 2.5.1.19). Genes: aroA (RSSM_02108, M5U5A9)
  3-phosphoshikimate + phosphoenolpyruvate = 5-O-(1-carboxyvinyl)-3-phosphoshikimate + phosphate [RHEA:21256]
Step 7 of 7: chorismate synthase (EC 4.2.3.5). Genes: aroC (RSSM_00947, M5UIC6)
  5-O-(1-carboxyvinyl)-3-phosphoshikimate = chorismate + phosphate [RHEA:21020]
